IMP biosynthesis via de novo pathway in Luteimonas chenhongjianii

Class: Purine metabolism. Proteins placed by automatic annotation (unreviewed entries).

Sub-pathway: IMP from 5-formamido-1-(5-phospho-D-ribosyl)imidazole-4-carboxamide
Step 1 of 1: IMP cyclohydrolase (EC 3.5.4.10); phosphoribosylaminoimidazolecarboxamide formyltransferase (EC 2.1.2.3). Genes: purH (CNR27_00155, A0A290XA85)
  IMP + H2O = 5-formamido-1-(5-phospho-D-ribosyl)imidazole-4-carboxamide [RHEA:18445]
  (6R)-10-formyltetrahydrofolate + 5-amino-1-(5-phospho-beta-D-ribosyl)imidazole-4-carboxamide = 5-formamido-1-(5-phospho-D-ribosyl)imidazole-4-carboxamide + (6S)-5,6,7,8-tetrahydrofolate [RHEA:22192]

Sub-pathway: N(1)-(5-phospho-D-ribosyl)glycinamide from 5-phospho-alpha-D-ribose 1-diphosphate
Step 1 of 2: amidophosphoribosyltransferase (EC 2.4.2.14). Genes: purF (CNR27_06480, A0A290XDX5)
  5-phospho-beta-D-ribosylamine + L-glutamate + diphosphate = 5-phospho-alpha-D-ribose 1-diphosphate + L-glutamine + H2O [RHEA:14905]
Step 2 of 2: phosphoribosylamine--glycine ligase (EC 6.3.4.13). Genes: purD (CNR27_00170, A0A290XAQ7)
  5-phospho-beta-D-ribosylamine + glycine + ATP = N(1)-(5-phospho-beta-D-ribosyl)glycinamide + ADP + phosphate + H(+) [RHEA:17453]

Sub-pathway: N(2)-formyl-N(1)-(5-phospho-D-ribosyl)glycinamide from N(1)-(5-phospho-D-ribosyl)glycinamide (10-formyl THF route)
Step 1 of 1: phosphoribosylglycinamide formyltransferase 1 (EC 2.1.2.2). Genes: purN (CNR27_13310, A0A290XGY6)
  N(1)-(5-phospho-beta-D-ribosyl)glycinamide + (6R)-10-formyltetrahydrofolate = N(2)-formyl-N(1)-(5-phospho-beta-D-ribosyl)glycinamide + (6S)-5,6,7,8-tetrahydrofolate + H(+) [RHEA:15053]

Sub-pathway: N(2)-formyl-N(1)-(5-phospho-D-ribosyl)glycinamide from N(1)-(5-phospho-D-ribosyl)glycinamide (formate route)
Step 1 of 1: phosphoribosylglycinamide formyltransferase 2 (EC 6.3.1.21). Genes: purT (CNR27_03620, A0A290XC22)
  N(1)-(5-phospho-beta-D-ribosyl)glycinamide + formate + ATP = N(2)-formyl-N(1)-(5-phospho-beta-D-ribosyl)glycinamide + ADP + phosphate + H(+) [RHEA:24829]

Sub-pathway: 5-amino-1-(5-phospho-D-ribosyl)imidazole from N(2)-formyl-N(1)-(5-phospho-D-ribosyl)glycinamide
Step 1 of 2: phosphoribosylformylglycinamidine synthase (EC 6.3.5.3). Genes: purL (CNR27_04995, A0A290XD19)
  N(2)-formyl-N(1)-(5-phospho-beta-D-ribosyl)glycinamide + L-glutamine + ATP + H2O = 2-formamido-N(1)-(5-O-phospho-beta-D-ribosyl)acetamidine + L-glutamate + ADP + phosphate + H(+) [RHEA:17129]
Step 2 of 2: phosphoribosylformylglycinamidine cyclo-ligase (EC 6.3.3.1). Genes: purM (CNR27_13305, A0A290XGP2)
  2-formamido-N(1)-(5-O-phospho-beta-D-ribosyl)acetamidine + ATP = 5-amino-1-(5-phospho-beta-D-ribosyl)imidazole + ADP + phosphate + H(+) [RHEA:23032]

Sub-pathway: 5-amino-1-(5-phospho-D-ribosyl)imidazole-4-carboxylate from 5-amino-1-(5-phospho-D-ribosyl)imidazole (N5-CAIR route)
Step 1 of 2: 5-(carboxyamino)imidazole ribonucleotide synthase (EC 6.3.4.18). Genes: purK (CNR27_12375, A0A290XGH6)
  5-amino-1-(5-phospho-beta-D-ribosyl)imidazole + hydrogencarbonate + ATP = 5-carboxyamino-1-(5-phospho-D-ribosyl)imidazole + ADP + phosphate + 2 H(+) [RHEA:19317]
Step 2 of 2: 5-(carboxyamino)imidazole ribonucleotide mutase (EC 5.4.99.18). Genes: purE (CNR27_12380, A0A290XGB6)
  5-carboxyamino-1-(5-phospho-D-ribosyl)imidazole + H(+) = 5-amino-1-(5-phospho-D-ribosyl)imidazole-4-carboxylate [RHEA:13193]

Sub-pathway: 5-amino-1-(5-phospho-D-ribosyl)imidazole-4-carboxamide from 5-amino-1-(5-phospho-D-ribosyl)imidazole-4-carboxylate
Step 1 of 2: phosphoribosylaminoimidazolesuccinocarboxamide synthase (EC 6.3.2.6). Genes: purC (CNR27_14995, A0A290XIE6)
  5-amino-1-(5-phospho-D-ribosyl)imidazole-4-carboxylate + L-aspartate + ATP = (2S)-2-[5-amino-1-(5-phospho-beta-D-ribosyl)imidazole-4-carboxamido]succinate + ADP + phosphate + 2 H(+) [RHEA:22628]
Step 2 of 2: adenylosuccinate lyase (EC 4.3.2.2). Genes: CNR27_10175 (A0A290XF40)
  N(6)-(1,2-dicarboxyethyl)-AMP = fumarate + AMP [RHEA:16853]
  (2S)-2-[5-amino-1-(5-phospho-beta-D-ribosyl)imidazole-4-carboxamido]succinate = 5-amino-1-(5-phospho-beta-D-ribosyl)imidazole-4-carboxamide + fumarate [RHEA:23920]
